Organism: Beta vulgaris subsp. vulgaris
Source: MapMan bin assignment (MapMan store resource 534)

Genes assigned to this bin (1):
- bv9_209230_cxpu

MapMan bin: RNA biosynthesis > transcriptional regulation > transcriptional repression > transcriptional co-repressor (ECAP)
Identifier: 15.5.51.2
Parent bin: RNA biosynthesis > transcriptional regulation > transcriptional repression
